AMP biosynthesis via de novo pathway in Rubinisphaera brasiliensis DSM 5305

Class: Purine metabolism. Proteins placed by automatic annotation (unreviewed entries).

Sub-pathway: AMP from IMP
Step 1 of 2: adenylosuccinate synthase (EC 6.3.4.4). Genes: purA (Plabr_2181, F0SK56)
  IMP + L-aspartate + GTP = N(6)-(1,2-dicarboxyethyl)-AMP + GDP + phosphate + 2 H(+) [RHEA:15753]
Step 2 of 2: adenylosuccinate lyase (EC 4.3.2.2). Genes: Plabr_4652 (F0SPB5)
  (2S)-2-[5-amino-1-(5-phospho-beta-D-ribosyl)imidazole-4-carboxamido]succinate = 5-amino-1-(5-phospho-beta-D-ribosyl)imidazole-4-carboxamide + fumarate [RHEA:23920]
  N(6)-(1,2-dicarboxyethyl)-AMP = fumarate + AMP [RHEA:16853]
